Secondary bile acid biosynthesis - Kutzneria sp. CA-103260
KEGG pathway kut00121
Organism: Kutzneria sp. CA-103260 (Prokaryotes > Bacteria > Actinomycetota > Kutzneria)
The steps and any description are KEGG's general ones. This genome's genes are matched to them by orthology.
Class: Metabolism > Lipid metabolism

The secondary bile acids are derived from the primary bile acids by the enzymatic action of intestinal bacteria through the process of deconjugation and dehydroxylation. The secondary bile acids in humans include deoxycholic acid and lithocholic acid, formed from the 7alpha-dehydroxylation of cholic acid and chenodeoxycholic acid, respectively.

Genes:
  hdhA (JJ691_19340): 7-alpha-hydroxysteroid dehydrogenase [K00076; EC 1.1.1.159]
